One subsystem of EMBL GEMs Devosia geojensis BD c194, a genome-scale metabolic model of Devosia geojensis BD c194: 5 reactions and 6 genes.
The model file names no subsystems; reactions are grouped by the subsystem or pathway that their identifiers have in BiGG, VMH, KEGG or MetaCyc, so a group may be only a fragment of its pathway.

1. Malate synthase, EC 2.3.3.9
   Acetyl-CoA + Glyoxylate + H2O -> CoA + H+ + L-Malate  (cytosol)
   Genes: WP_046106573.1

2. Malic enzyme (NADP), EC 1.1.1.40
   L-Malate + NADP+ -> CO2 + NADPH + Pyruvate  (cytosol)
   Genes: WP_046110129.1

3. Inorganic diphosphatase, EC 3.6.1.1
   H2O + Diphosphate -> H+ + 2 Phosphate  (cytosol)
   Genes: WP_046108546.1 or WP_083988639.1 or WP_083988782.1

4. Inorganic triphosphatase, EC 3.6.1.25
   H2O + Inorganic triphosphate -> H+ + Phosphate + Diphosphate  (cytosol)
   Genes: WP_083988639.1 or WP_083988782.1

5. Phosphoenolpyruvate carboxykinase, EC 4.1.1.49
   ATP + Oxaloacetate -> ADP + CO2 + Phosphoenolpyruvate  (cytosol)
   Genes: WP_046109768.1

Genes: WP_046106573.1, WP_046110129.1, WP_046108546.1, WP_083988639.1, WP_083988782.1, WP_046109768.1

Subsystem: Anaplerotic Reactions